# RNA processing > RNA modification > adenosine deamination > TAD2-TAD3 tRNA adenosine deaminase complex > component TAD3

Organism: Vaccinium macrocarpon
Source: MapMan bin assignment (PLAZA 5.0)

Genes assigned to this bin (1):
- vmacro07741

Identifier: 16.5.1.2.2
Parent bin: RNA processing > RNA modification > adenosine deamination > TAD2-TAD3 tRNA adenosine deaminase complex
